Carbohydrate-active enzymes of one genome, by CAZy family (locus or protein name [GenBank protein]).
Glycoside Hydrolases (GH) in 8 proteins; GlycosylTransferases (GT) in 19 proteins; Carbohydrate Esterases (CE) in 1 proteins; Carbohydrate-Binding Modules (CBM) in 6 proteins

GH3 (1): WDM69_01750 (NagZ) [WXC26961.1]
GH23 (3): WDM69_05910 [WXC25430.1]; WDM69_06735 [WXC25572.1]; WDM69_06620 [WXC25550.1]
GH23+CBM50+CBM50+CBM50+CBM50+CBM50+CBM50+CBM50 (1): WDM69_05270 [WXC25319.1]
GH103 (1): WDM69_06440 [WXC25523.1]
GHnc (2): WDM69_09855 [WXC27133.1]; WDM69_09875 [WXC27164.1]
GT2 (1): WDM69_01095 [WXC26266.1]
GT2+GT2 (2): WDM69_01085 [WXC26264.1]; WDM69_05205 [WXC25308.1]
GT2+GT45 (1): WDM69_01080 [WXC26263.1]
GT4 (2): WDM69_05225 [WXC25312.1]; WDM69_03605 [WXC26710.1]
GT19 (1): WDM69_03395 (LpxB) [WXC26670.1]
GT25 (3): WDM69_05240 [WXC25315.1]; WDM69_05235 [WXC25314.1]; WDM69_05230 [WXC25313.1]
GT28 (1): WDM69_01385 (MurG) [WXC26320.1]
GT30 (1): WDM69_03830 [WXC26748.1]
GT51 (3): WDM69_07220 [WXC25648.1]; WDM69_04705 (MrcB) [WXC27013.1]; WDM69_02000 (MtgA) [WXC26426.1]
GT107+GT107 (1): WDM69_00655 [WXC26189.1]
GT119 (2): WDM69_09480 (FtsW) [WXC26034.1]; WDM69_05655 (RodA) [WXC25390.1]
CE11 (1): WDM69_01430 (LpxC) [WXC26329.1]
CBM50 (4): WDM69_02020 [WXC26429.1]; WDM69_07830 (LysM) [WXC25752.1]; WDM69_09675 [WXC26069.1]; WDM69_05955 [WXC25437.1]
CBM50+CBM50+CBM50+CBM50 (1): WDM69_03520 [WXC26694.1]

Name of this entry: Lwoffella lincolnii 302605.3.